Choline biosynthesis III

Organism: Ipomoea triloba
Source: Plant Reactome R-ITR-1119276; GO: choline biosynthetic process (GO:0042425)

Inferred computationally, by protein orthology, from the curated rice pathway; names of forms and residue numbers follow that pathway's proteins.

Part of: Fatty acid and lipid metabolism

Steps in order:

1. phosphoryl-choline+CTP->CDP-choline+diphosphate
Inputs: ChoP + CTP
Outputs: CDP-Cho + PPi
Location: cytosol
Catalysed by: Homologues of choline-phosphate cytidylyltransferase, choline-phosphate cytidylyltransferase activity (EC 2.7.7.15)
Where:
  ChoP = phosphocholine
  CDP-Cho = CDP-choline
  Homologues of choline-phosphate cytidylyltransferase = any of LOC116005948, LOC116027971, LOC115996501
Follows, from another pathway: Choline biosynthesis I
Followed by: step 2

2. CDP-choline+1,2-diacylglycerol->phosphatidylcholine+CMP
Inputs: DAG + CDP-Cho
Outputs: PC + CMP
Location: cytosol
Catalysed by: Homologues of Diacylglycerol cholinephosphotransferase, diacylglycerol cholinephosphotransferase activity (EC 2.7.8.2)
Where:
  DAG = 1,2-diacyl-sn-glycerol
  PC = 1,2-diacyl-sn-glycero-3-phosphocholine
  CMP = cytidine 5'-monophosphate(2-)
  Homologues of Diacylglycerol cholinephosphotransferase = any of LOC116002555, itb13g26020, itb14g03010
Followed by: step 3

3. phosphatidylcholine+H2O->choline+1,2-diacylglycerol-3-phosphate
Inputs: PC [cytosol] + H2O
Outputs: PA [cytosol] + Cho [cytosol]
Catalysed by: phospholipase D [cytosol], D-type glycerophospholipase activity (EC 3.1.4.4)
Where:
  PA = phosphatidate(2-)
  Cho = choline
  phospholipase D = any of Homologues of phospholipase D, LOC116009852, itb04g19380
  Homologues of phospholipase D = any of LOC116031590, LOC115998894, LOC115997438

Genes (11): LOC115996501, LOC115997438, LOC115998894, LOC116002555, LOC116005948, LOC116009852, LOC116027971, LOC116031590, itb04g19380, itb13g26020, itb14g03010